Glycerol degradation via glycerol kinase pathway in Deinococcus yavapaiensis KR-236

Class: Polyol metabolism. Proteins placed by automatic annotation (unreviewed entries).

Sub-pathway: sn-glycerol 3-phosphate from glycerol
Step 1 of 1: glycerol kinase (EC 2.7.1.30). Genes: glpK (DES52_103126, A0A318S998)
  glycerol + ATP = sn-glycerol 3-phosphate + ADP + H(+) [RHEA:21644]
